A KEGG organism pathway
Organism: Anaeromyxobacter oryzae (Prokaryotes > Bacteria > Myxococcota > Anaeromyxobacter)
The steps and any description are KEGG's general ones. This genome's genes are matched to them by orthology.

Reactions:
alpha-Aminopropiononitrile => Alanine. alpha-Aminopropiononitrile + 2 H2O <=> Alanine + Ammonia (R03542, EC 3.5.5.1). Catalysed by nitrilase: AMOR_40430.
gamma-Amino-gamma-cyanobutanoate => Glutamate. gamma-Amino-gamma-cyanobutanoate + 2 H2O <=> Glutamate + Ammonia (R01887, EC 3.5.5.1). Catalysed by nitrilase: AMOR_40430.
L-Asparagine => L-Aspartate. L-Asparagine + H2O <=> L-Aspartate + Ammonia (R00485, EC 3.5.1.1). Catalysed by L-asparaginase: AMOR_01470, ansB (AMOR_09260); L-asparaginase / beta-aspartyl-peptidase: AMOR_05920.
3-Cyano-L-alanine => gamma-Glutamyl-beta-cyanoalanine. 3-Cyano-L-alanine + L-Glutamate <=> gamma-Glutamyl-beta-cyanoalanine + H2O (R03970, EC 2.3.2.2). Catalysed by gamma-glutamyltranspeptidase / glutathione hydrolase: AMOR_30620.
3-Aminopropiononitrile => gamma-Glutamyl-beta-aminopropiononitrile. 3-Aminopropiononitrile + L-Glutamate <=> gamma-Glutamyl-beta-aminopropiononitrile + H2O (R03971, EC 2.3.2.2). Catalysed by gamma-glutamyltranspeptidase / glutathione hydrolase: AMOR_30620.
Glycine <=> L-Serine. 5,10-Methylenetetrahydrofolate + Glycine + H2O <=> Tetrahydrofolate + L-Serine (R00945, EC 2.1.2.1). Catalysed by glycine hydroxymethyltransferase: glyA (AMOR_48730).

Name of this pathway: Cyanoamino acid metabolism - Anaeromyxobacter oryzae
KEGG pathway aory00460
Class: Metabolism > Metabolism of other amino acids
